Aeromonas_bestiarum_S12_bc12__testmultiplegenomes_RAST_fbamodel_SEED_model (TheMEMOLab/SalmonMicrobialGenomeAtlas_SMGA): Glyoxylate and dicarboxylate metabolism
Organism: Aeromonas bestiarum
8 reactions and 11 genes.
The model file names no subsystems; reactions are grouped by the subsystem or pathway that their identifiers have in BiGG, VMH, KEGG or MetaCyc, so a group may be only a fragment of its pathway.

- (R)-3-Hydroxybutanoyl-CoA <-> H2O + Crotonyl-CoA in the cytosol_0. (3R)-3-Hydroxybutanoyl-CoA hydro-lyase (EC 4.2.1.55), encoded by Aeromonas_bestiarum_S12_bc12__testmultiplegenomes.RAST.CDS.1980.
- Isocitrate -> Succinate + Glyoxalate in the cytosol_0. isocitrate glyoxylate lyase succinate forming (EC 4.1.3.1), encoded by Aeromonas_bestiarum_S12_bc12__testmultiplegenomes.RAST.CDS.1439.
- 4-Hydroxy-2-oxoglutarate <-> Pyruvate + Glyoxalate in the cytosol_0. 4 hydroxy 2 oxoglutarate glyoxylate lyase pyruvate forming (EC 4.1.3.16, 4.1.3.42), encoded by Aeromonas_bestiarum_S12_bc12__testmultiplegenomes.RAST.CDS.4214 and Aeromonas_bestiarum_S12_bc12__testmultiplegenomes.RAST.CDS.4214.
- 2 H2O + O2 -> 2 H2O2 in the cytosol_0. hydrogen-peroxide:hydrogen-peroxide oxidoreductase (EC 1.11.1.21, 1.11.1.6), encoded by Aeromonas_bestiarum_S12_bc12__testmultiplegenomes.RAST.CDS.212.
- NADP + (R)-3-Hydroxybutanoyl-CoA <-> NADPH + H+ + Acetoacetyl-CoA in the cytosol_0. 3 Hydroxybutanoyl CoA NADP plus oxidoreductase (EC 1.1.1.36), encoded by Aeromonas_bestiarum_S12_bc12__testmultiplegenomes.RAST.CDS.1912.
- H2O + 10-Formyltetrahydrofolate -> Formate + H+ + Tetrahydrofolate in the cytosol_0. 10-Formyltetrahydrofolate amidohydrolase (EC 3.5.1.10), encoded by Aeromonas_bestiarum_S12_bc12__testmultiplegenomes.RAST.CDS.3092.
- NAD + Formate -> NADH + CO2 in the cytosol_0. Formate:NAD+ oxidoreductase (EC 1.17.1.9, 1.2.1.2), encoded by Aeromonas_bestiarum_S12_bc12__testmultiplegenomes.RAST.CDS.1195 or Aeromonas_bestiarum_S12_bc12__testmultiplegenomes.RAST.CDS.3075.
- H2O + 2-Phosphoglycolate -> Phosphate + Glycolate in the cytosol_0. 2-Phosphoglycolate phosphohydrolase (EC 3.1.3.18), encoded by Aeromonas_bestiarum_S12_bc12__testmultiplegenomes.RAST.CDS.1073 or Aeromonas_bestiarum_S12_bc12__testmultiplegenomes.RAST.CDS.2064 or Aeromonas_bestiarum_S12_bc12__testmultiplegenomes.RAST.CDS.2064 or Aeromonas_bestiarum_S12_bc12__testmultiplegenomes.RAST.CDS.2164.